Organism: Populus alba x Populus glandulosa

Ligands in cell-cell communication lists:
Pag.A01G002189.1.v3.1: listed by PlantPhoneDB; from orthologs
Pag.A04G000154.1.v3.1: listed by PlantPhoneDB; from orthologs
Pag.A09G000078.1.v3.1: listed by PlantPhoneDB; from orthologs
Pag.B01G001967.1.v3.1: listed by PlantPhoneDB; from orthologs
Pag.B03G000601.1.v3.1: listed by PlantPhoneDB; from orthologs
Pag.B04G000152.1.v3.1: listed by PlantPhoneDB; from orthologs
Pag.B07G001397.1.v3.1: listed by PlantPhoneDB; from orthologs
Pag.B09G000054.1.v3.1: listed by PlantPhoneDB; from orthologs
Pag.B10G001482.1.v3.1: listed by PlantPhoneDB; from orthologs
Pag.B10G001482.2.v3.1: listed by PlantPhoneDB; from orthologs
Pag.B10G001482.4.v3.1: listed by PlantPhoneDB; from orthologs
Pag.B17G001444.1.v3.1: listed by PlantPhoneDB; from orthologs

Receptor: Pag.A08G001118.2.v3.1